Insect hormone biosynthesis - Ostrinia nubilalis (European corn borer)
KEGG pathway onu00981
Organism: Ostrinia nubilalis (European corn borer) (Eukaryotes > Animals > Insects > Lepidoptera)
Derived from the reference map by orthology, which does not show that the pathway is active here.
Class: Metabolism > Metabolism of terpenoids and polyketides

## Juvenile hormone biosynthesis, insects, farnesyl-PP => juvenile hormone III (module M01047, complete in this genome)
1) trans,trans-Farnesyl diphosphate => (2E,6E)-Farnesol. trans,trans-Farnesyl diphosphate + 2 H2O <=> (2E,6E)-Farnesol + 2 Orthophosphate (R08144, EC 3.1.3.-). Catalysed by farnesyl diphosphate phosphatase: 135076075.
2) (2E,6E)-Farnesol => 2-trans,6-trans-Farnesal. (2E,6E)-Farnesol + NADP+ <=> 2-trans,6-trans-Farnesal + NADPH + H+ (R03264, EC 1.1.1.216). Catalysed by NADP+-dependent farnesol dehydrogenase: 135082365.
3) 2-trans,6-trans-Farnesal => Farnesoic acid. 2-trans,6-trans-Farnesal + NAD+ + H2O <=> Farnesoic acid + NADH + H+ (R08146, EC 1.2.1.3). Catalysed by aldehyde dehydrogenase (NAD+): 135072649, 135072650, 135073814, 135073842, Aldh (135079265), Aldh-III (135080029).
4) Farnesoic acid => Methyl farnesoate. Farnesoic acid + S-Adenosyl-L-methionine <=> Methyl farnesoate + S-Adenosyl-L-homocysteine (R08147, EC 2.1.1.325). Catalysed by juvenile hormone-III synthase: jhamt (135072611).
5) Methyl farnesoate => Juvenile hormone III. Methyl farnesoate + [Reduced NADPH---hemoprotein reductase] + Oxygen <=> Juvenile hormone III + [Oxidized NADPH---hemoprotein reductase] + H2O (R08148, EC 1.14.14.127). Catalysed by methyl farnesoate epoxidase / farnesoate epoxidase: P450 (135077543).
6) From the product of step 3: Farnesoic acid => Juvenile hormone III acid. Farnesoic acid + [Reduced NADPH---hemoprotein reductase] + Oxygen <=> Juvenile hormone III acid + [Oxidized NADPH---hemoprotein reductase] + H2O (R10925, EC 1.14.14.128). Catalysed by methyl farnesoate epoxidase / farnesoate epoxidase: P450.
7) Juvenile hormone III acid => Juvenile hormone III. Juvenile hormone III acid + S-Adenosyl-L-methionine <=> Juvenile hormone III + S-Adenosyl-L-homocysteine (R08151, EC 2.1.1.325). Catalysed by juvenile hormone-III synthase: jhamt.

## Molting hormone biosynthesis, insects, 2,22,25-trideoxyecdysone => ecdysone => 20-hydroxyecdysone (module M01013, complete in this genome)
1) 2,22,25-Trideoxyecdysone <=> 2,22-Dideoxyecdysone (R08133, EC 1.14.-.-). Catalysed by ecdysteroid 25-hydroxylase: phtm (135071746).
2) 2,22-Dideoxyecdysone => 2-Deoxyecdysone. 2,22-Dideoxyecdysone + Oxygen + 2 Reduced adrenal ferredoxin + 2 H+ <=> 2-Deoxyecdysone + 2 Oxidized adrenal ferredoxin + H2O (R08134, EC 1.14.15.44). Catalysed by 3-dehydro-2,22-dideoxyecdysone 22-hydroxylase: dib (135088626).
3) 2-Deoxyecdysone <=> Ecdysone (R08135, EC 1.14.-.-). Catalysed by ecdysteroid 2-hydroxylase: sad (135075214).
4) Ecdysone => 20-Hydroxyecdysone. Ecdysone + Reduced acceptor + Oxygen <=> 20-Hydroxyecdysone + Acceptor + H2O (R02374, EC 1.14.99.22). Catalysed by ecdysone 20-monooxygenase: shd (135081541).

## Further reactions
* Juvenile hormone III acid => (10S)-Juvenile hormone III acid diol. Juvenile hormone III acid + H2O <=> (10S)-Juvenile hormone III acid diol (R08152). Catalysed by juvenile hormone epoxide hydrolase: Jheh-lp1 (135076120), Jheh-lp4 (135083242), Jheh-lp3 (135083369), 135083494, 135083495.
* Juvenile hormone III => (10S)-Juvenile hormone III diol. Juvenile hormone III + H2O <=> (10S)-Juvenile hormone III diol (R08153). Catalysed by juvenile hormone epoxide hydrolase: Jheh-lp1, Jheh-lp4, Jheh-lp3, 135083494, 135083495.
* Ecdysone => 3-Dehydroecdysone. Ecdysone + Oxygen <=> 3-Dehydroecdysone + Hydrogen peroxide (R02373, EC 1.1.3.16). Catalysed by ecdysone oxidase: 135074337.
* 20-Hydroxyecdysone <=> 20,26-Dihydroxyecdysone (R08143, EC 1.14.-.-). Catalysed by 26-hydroxylase: Cyp18a1 (135071745).
* Cholesterol => 7-Dehydrocholesterol. Cholesterol + Oxygen + NADH + H+ <=> 7-Dehydrocholesterol + NAD+ + 2 H2O (R11007, EC 1.14.19.21). Catalysed by cholesterol 7-desaturase: nvd (135085313).
* 7-Dehydrocholesterol <=> 14alpha-Hydroxy-5beta-cholest-7-ene-3,6-dione (R08132). Catalysed by cytochrome P450 family 307 subfamily A: Cyp307a1 (135085110).
* 14alpha-Hydroxy-5beta-cholest-7-ene-3,6-dione <=> 2,22-Dideoxy-3-dehydroecdysone (R08136, EC 1.14.-.-). Catalysed by ecdysteroid 25-hydroxylase: phtm.
* 2,22-Dideoxy-3-dehydroecdysone => 3-Dehydro-2-deoxyecdysone. 2,22-Dideoxy-3-dehydroecdysone + Oxygen + 2 Reduced adrenal ferredoxin + 2 H+ <=> 3-Dehydro-2-deoxyecdysone + 2 Oxidized adrenal ferredoxin + H2O (R08138, EC 1.14.15.44). Catalysed by 3-dehydro-2,22-dideoxyecdysone 22-hydroxylase: dib.
* 3-Dehydro-2-deoxyecdysone <=> 3-Dehydroecdysone (R08139, EC 1.14.-.-). Catalysed by ecdysteroid 2-hydroxylase: sad.
* Cholesterol => 7-Dehydrocholesterol. Cholesterol + Oxygen + NADPH + H+ <=> 7-Dehydrocholesterol + NADP+ + 2 H2O (R11008, EC 1.14.19.21). Catalysed by cholesterol 7-desaturase: nvd.

## Modules complete in this genome
* Molting hormone biosynthesis, insects, 2,22,25-trideoxyecdysone => ecdysone => 20-hydroxyecdysone (M01013)
* Juvenile hormone biosynthesis, insects, farnesyl-PP => juvenile hormone III (M01047)
